# Cell cycle organisation > DNA replication > telomere replication > telomere integrity maintenance complex > component TEN1

Organism: Musa acuminata
Source: MapMan bin assignment (PLAZA 5.0)

Genes assigned to this bin (1):
- Ma07_g12950

Identifier: 13.2.5.2.2
Parent bin: Cell cycle organisation > DNA replication > telomere replication > telomere integrity maintenance complex
